# Phytohormone action > signalling peptides > NCRP (non-cysteine-rich-peptide) category > DVL/ROT-peptide activity > DVL/RTFL-precursor polypeptide

Organism: Oryza alta
Source: MapMan bin assignment (PLAZA 5.0)

Genes assigned to this bin (13):
GWHGAZTO005932, GWHGAZTO007161, GWHGAZTO015565, GWHGAZTO032400, GWHGAZTO040956, GWHGAZTO050718, GWHGAZTO058233, GWHGAZTO059470, GWHGAZTO067418, GWHGAZTO082055, GWHGAZTO083583, GWHGAZTO094734, GWHGAZTO097183

Identifier: 11.10.1.6.1
Parent bin: Phytohormone action > signalling peptides > NCRP (non-cysteine-rich-peptide) category > DVL/ROT-peptide activity
